Organism: Quercus lobata
Source: MapMan bin assignment (PLAZA 5.0)

MICOS complex (3):
- LOC115975123 (MICOS complex subunit Mic10-like)
- QL01p016041
- QL06p050536

MapMan bin: Lipid metabolism > glycerolipid biosynthesis > phosphatidylethanolamine > mitochondrial phosphatidylserine decarboxylation pathway > membrane juxtaposition-dependent route
Identifier: 5.2.4.3.2
Parent bin: Lipid metabolism > glycerolipid biosynthesis > phosphatidylethanolamine > mitochondrial phosphatidylserine decarboxylation pathway
Child terms with annotated genes: Lipid metabolism > glycerolipid biosynthesis > phosphatidylethanolamine > mitochondrial phosphatidylserine decarboxylation pathway > membrane juxtaposition-dependent route > MICOS complex (3)
